Clusters of the STRING functional association network
Organism: Eucalyptus grandis
Each line gives the genes, then the name.

EUGRSUZ_K00644, EUGRSUZ_J01301, EUGRSUZ_H02844, EUGRSUZ_F00569, EUGRSUZ_F04178 -> Malectin domain, and Receptor-like protein 23-like
EUGRSUZ_K00063, EUGRSUZ_G02362, EUGRSUZ_C00981, EUGRSUZ_C04048, EUGRSUZ_B01865 -> Mixed, incl. Response to symbiotic fungus, and Leucine-rich repeat, cysteine-containing subtype
EUGRSUZ_K00835, EUGRSUZ_F00693, A0A059C580, A0A059CPT2, EUGRSUZ_B02964 -> Mixed, incl. Leucine Rich repeat, and Receptor-like protein 23-like
EUGRSUZ_L00490, EUGRSUZ_J03004, EUGRSUZ_H00982, EUGRSUZ_H01046, EUGRSUZ_H02369, EUGRSUZ_G01159, EUGRSUZ_F00285, EUGRSUZ_F00689, EUGRSUZ_F02341, EUGRSUZ_E01238, A0A059CML1, EUGRSUZ_C01459, EUGRSUZ_C03972, EUGRSUZ_B00018, EUGRSUZ_A00621 -> Mixed, incl. Leucine rich repeat 4, and Meristem maintenance
EUGRSUZ_J03004, EUGRSUZ_H00982, EUGRSUZ_G01159, EUGRSUZ_C01459, EUGRSUZ_C03972 -> Meristem maintenance, and Leucine rich repeat N-terminal domain
EUGRSUZ_L00490, EUGRSUZ_H02369, EUGRSUZ_F00689, EUGRSUZ_F02341, A0A059CML1 -> Mixed, incl. Leucine rich repeat 4, and TIR domain
EUGRSUZ_I01928, EUGRSUZ_G02099, EUGRSUZ_F00291, EUGRSUZ_F00731, A0A059C5J0, EUGRSUZ_C04068 -> Mixed, incl. Leucine Rich repeat, and Receptor-like protein 23-like
EUGRSUZ_H02613, EUGRSUZ_F03845, A0A059BYG8, EUGRSUZ_F04310, EUGRSUZ_E01979 -> Gag-polypeptide of LTR copia-type, and ADP binding
EUGRSUZ_L00080, EUGRSUZ_G03052, EUGRSUZ_F00516, A0A059BT39, EUGRSUZ_C01436, EUGRSUZ_C02623 -> Mixed, incl. Leucine Rich repeat, and ATPase family associated with various cellular activities (AAA)
EUGRSUZ_I02375, EUGRSUZ_G02131, EUGRSUZ_F00681, EUGRSUZ_E01372, EUGRSUZ_B01950 -> Leucine-rich repeat, cysteine-containing subtype, and Meristem maintenance
EUGRSUZ_K00636, EUGRSUZ_K02104, A0A059BF94, EUGRSUZ_C00855, EUGRSUZ_C02087, A0A059CRD0 -> Mixed, incl. Receptor-like protein RLP12/44/30/35, and Receptor-like protein 23-like
EUGRSUZ_L01940, EUGRSUZ_J03095, EUGRSUZ_F00512, EUGRSUZ_C02718, A0A059CWU7 -> Leucine rich repeat 4, and ADP binding
EUGRSUZ_I00477, EUGRSUZ_G02120, EUGRSUZ_F00702, EUGRSUZ_C01700, EUGRSUZ_A00558 -> Leucine Rich repeat, and Leucine rich repeat N-terminal domain
EUGRSUZ_K01432, EUGRSUZ_H00985, EUGRSUZ_H00978, EUGRSUZ_G00367, EUGRSUZ_G00371, A0A059BCC3, EUGRSUZ_G01178, EUGRSUZ_F00076, EUGRSUZ_F00615, EUGRSUZ_F00570, EUGRSUZ_F00517, EUGRSUZ_F02533, EUGRSUZ_F04313, EUGRSUZ_F04314, EUGRSUZ_E01447, EUGRSUZ_E01981, EUGRSUZ_E03543, EUGRSUZ_E04291, A0A059CJL0, EUGRSUZ_C00318, A0A059CNV3, EUGRSUZ_C01492, EUGRSUZ_C01424, EUGRSUZ_C01339, EUGRSUZ_C01352, EUGRSUZ_C01394, A0A059CRT8, EUGRSUZ_C02633, EUGRSUZ_C02650, EUGRSUZ_C02705, EUGRSUZ_C03930, EUGRSUZ_B00003, EUGRSUZ_C04271, EUGRSUZ_B01856, EUGRSUZ_A00577 -> Mixed, incl. ADP binding, and Receptor-like protein 23-like
EUGRSUZ_K01432, EUGRSUZ_H00985, EUGRSUZ_G00367, EUGRSUZ_G00371, A0A059BCC3, EUGRSUZ_F00615, EUGRSUZ_F00570, EUGRSUZ_F00517, EUGRSUZ_F02533, EUGRSUZ_F04313, EUGRSUZ_E01447, EUGRSUZ_E01981, EUGRSUZ_E03543, A0A059CJL0, A0A059CNV3, EUGRSUZ_C01492, EUGRSUZ_C01424, EUGRSUZ_C01352, EUGRSUZ_C01394, A0A059CRT8, EUGRSUZ_C02650, EUGRSUZ_C02705, EUGRSUZ_C03930, EUGRSUZ_B00003, EUGRSUZ_C04271, EUGRSUZ_B01856, EUGRSUZ_A00577 -> Mixed, incl. Receptor-like protein 23-like, and ADP binding
EUGRSUZ_K01432, EUGRSUZ_H00985, EUGRSUZ_G00367, EUGRSUZ_G00371, EUGRSUZ_F00615, EUGRSUZ_F00570, EUGRSUZ_F00517, EUGRSUZ_F02533, EUGRSUZ_F04313, EUGRSUZ_E01447, EUGRSUZ_E01981, EUGRSUZ_E03543, A0A059CJL0, A0A059CNV3, EUGRSUZ_C01492, EUGRSUZ_C01352, EUGRSUZ_C01394, EUGRSUZ_C03930, EUGRSUZ_B00003, EUGRSUZ_C04271, EUGRSUZ_A00577 -> Mixed, incl. Receptor-like protein 23-like, and ADP binding
EUGRSUZ_G00367, EUGRSUZ_G00371, EUGRSUZ_F00570, EUGRSUZ_F00517, EUGRSUZ_F02533, EUGRSUZ_E01447, EUGRSUZ_E01981, EUGRSUZ_E03543, A0A059CJL0, A0A059CNV3, EUGRSUZ_C01492, EUGRSUZ_C01352, EUGRSUZ_B00003, EUGRSUZ_C04271 -> Receptor-like protein 23-like, and Leucine-rich repeat, typical subtype
EUGRSUZ_F00570, EUGRSUZ_F02533, EUGRSUZ_E03543, A0A059CJL0, EUGRSUZ_C01492 -> Receptor-like protein 23-like, and Leucine-rich repeat, typical subtype
EUGRSUZ_F00517, EUGRSUZ_E01447, EUGRSUZ_E01981, EUGRSUZ_C01352, EUGRSUZ_B00003, EUGRSUZ_C04271 -> Receptor-like protein 23-like, and Leucine-rich repeat, typical subtype
EUGRSUZ_K01432, EUGRSUZ_H00985, EUGRSUZ_C01394, EUGRSUZ_C03930, EUGRSUZ_A00577 -> Mixed, incl. Leucine rich repeat 4, and Leucine Rich repeat
EUGRSUZ_H00978, EUGRSUZ_G01178, EUGRSUZ_F00076, EUGRSUZ_F04314, EUGRSUZ_E04291, EUGRSUZ_C00318, EUGRSUZ_C01339, EUGRSUZ_C02633 -> TIR domain, and Leucine-rich repeat, typical subtype
EUGRSUZ_I00219, EUGRSUZ_G01144, EUGRSUZ_F00286, EUGRSUZ_E01973, EUGRSUZ_C02655, EUGRSUZ_B01857 -> Mixed, incl. Leucine rich repeat 4, and Leucine-rich repeat, cysteine-containing subtype
EUGRSUZ_K00622, EUGRSUZ_H00937, EUGRSUZ_G01156, EUGRSUZ_E03203, EUGRSUZ_C04052 -> Mixed, incl. Receptor-like protein RLP12/44/30/35, and Receptor-like protein 23-like
EUGRSUZ_L01088, EUGRSUZ_F00654, EUGRSUZ_F01616, EUGRSUZ_E01971, A0A059CXS6 -> Mixed, incl. Leucine rich repeat 4, and Receptor-like protein 23-like
EUGRSUZ_H02956, EUGRSUZ_G00897, EUGRSUZ_G01169, EUGRSUZ_B01256, EUGRSUZ_A00565 -> Mixed, incl. Leucine-rich repeat, cysteine-containing subtype, and Leucine Rich repeat
EUGRSUZ_K02386, EUGRSUZ_I00470, EUGRSUZ_I00479, EUGRSUZ_G01147, EUGRSUZ_F00467, EUGRSUZ_F02600, EUGRSUZ_F04005, EUGRSUZ_F04391, EUGRSUZ_D01545, EUGRSUZ_C01568, EUGRSUZ_C01820, EUGRSUZ_A00694, EUGRSUZ_A00698, EUGRSUZ_A00706, EUGRSUZ_A00585, EUGRSUZ_A00568, EUGRSUZ_A00696 -> Receptor-like protein 23-like, and Leucine rich repeat N-terminal domain
EUGRSUZ_I00479, EUGRSUZ_G01147, EUGRSUZ_F00467, EUGRSUZ_F02600, EUGRSUZ_F04005, EUGRSUZ_D01545, EUGRSUZ_C01568, EUGRSUZ_A00694, EUGRSUZ_A00698, EUGRSUZ_A00706, EUGRSUZ_A00585 -> Mixed, incl. Leucine rich repeat 4, and Receptor-like protein 23-like
EUGRSUZ_I00479, EUGRSUZ_G01147, EUGRSUZ_F00467, EUGRSUZ_F04005, EUGRSUZ_A00706 -> Leucine rich repeat N-terminal domain
EUGRSUZ_L02095, EUGRSUZ_L01907, EUGRSUZ_L01381, EUGRSUZ_L01679, A0A058ZTP3, EUGRSUZ_L01994, A0A058ZWR5, EUGRSUZ_K00643, EUGRSUZ_K01777, A0A059A2Q4, EUGRSUZ_K02863, EUGRSUZ_J01785, EUGRSUZ_J01521, EUGRSUZ_J01786, EUGRSUZ_I00416, EUGRSUZ_I00886, EUGRSUZ_H00990, EUGRSUZ_H01783, EUGRSUZ_H02329, EUGRSUZ_H03552, EUGRSUZ_H03382, A0A059B875, A0A059BF80, EUGRSUZ_G02363, EUGRSUZ_G02950, EUGRSUZ_G03160, EUGRSUZ_F00292, EUGRSUZ_F00566, EUGRSUZ_F00678, EUGRSUZ_F00282, EUGRSUZ_F00663, EUGRSUZ_F01333, EUGRSUZ_F01347, EUGRSUZ_F01338, A0A059BNZ2, EUGRSUZ_F02313, EUGRSUZ_F04130, EUGRSUZ_F04084, EUGRSUZ_E01233, EUGRSUZ_E01371, EUGRSUZ_D02521, EUGRSUZ_D02519, EUGRSUZ_C01316, EUGRSUZ_C02327, EUGRSUZ_C03758, A0A059CWX5, A0A059CX62, A0A059CXN7, EUGRSUZ_A00593, EUGRSUZ_A01351, EUGRSUZ_A02432, EUGRSUZ_A02491, EUGRSUZ_A02426, EUGRSUZ_A02430 -> Mixed, incl. Leucine Rich Repeat, and cGMP metabolic process
EUGRSUZ_L02095, EUGRSUZ_L01907, EUGRSUZ_L01381, EUGRSUZ_L01679, A0A058ZTP3, EUGRSUZ_L01994, A0A058ZWR5, EUGRSUZ_K00643, EUGRSUZ_K01777, A0A059A2Q4, EUGRSUZ_K02863, EUGRSUZ_J01785, EUGRSUZ_J01786, EUGRSUZ_I00416, EUGRSUZ_I00886, EUGRSUZ_H00990, EUGRSUZ_H01783, EUGRSUZ_H02329, EUGRSUZ_H03552, EUGRSUZ_H03382, A0A059B875, A0A059BF80, EUGRSUZ_G02363, EUGRSUZ_G02950, EUGRSUZ_G03160, EUGRSUZ_F00292, EUGRSUZ_F00566, EUGRSUZ_F00678, EUGRSUZ_F00663, EUGRSUZ_F01333, EUGRSUZ_F01347, EUGRSUZ_F01338, A0A059BNZ2, EUGRSUZ_F02313, EUGRSUZ_F04130, EUGRSUZ_E01233, EUGRSUZ_D02521, EUGRSUZ_D02519, EUGRSUZ_C01316, EUGRSUZ_C02327, EUGRSUZ_C03758, A0A059CXN7, EUGRSUZ_A00593, EUGRSUZ_A01351, EUGRSUZ_A02491, EUGRSUZ_A02426, EUGRSUZ_A02430 -> Mixed, incl. Leucine Rich Repeat, and cGMP metabolic process
EUGRSUZ_L02095, EUGRSUZ_L01907, EUGRSUZ_L01381, EUGRSUZ_L01679, A0A058ZTP3, EUGRSUZ_L01994, A0A058ZWR5, EUGRSUZ_K01777, A0A059A2Q4, EUGRSUZ_K02863, EUGRSUZ_J01785, EUGRSUZ_J01786, EUGRSUZ_I00416, EUGRSUZ_I00886, EUGRSUZ_H00990, EUGRSUZ_H01783, EUGRSUZ_H02329, EUGRSUZ_H03552, EUGRSUZ_H03382, A0A059B875, A0A059BF80, EUGRSUZ_G02363, EUGRSUZ_F00566, EUGRSUZ_F00678, EUGRSUZ_F01333, EUGRSUZ_F01347, A0A059BNZ2, EUGRSUZ_F02313, EUGRSUZ_F04130, EUGRSUZ_E01233, EUGRSUZ_D02521, EUGRSUZ_D02519, EUGRSUZ_C01316, EUGRSUZ_C03758, A0A059CXN7, EUGRSUZ_A01351, EUGRSUZ_A02491, EUGRSUZ_A02426, EUGRSUZ_A02430 -> Mixed, incl. Leucine Rich Repeat, and cGMP metabolic process
EUGRSUZ_L02095, EUGRSUZ_L01907, EUGRSUZ_L01679, A0A058ZTP3, EUGRSUZ_L01994, A0A058ZWR5, EUGRSUZ_K01777, A0A059A2Q4, EUGRSUZ_K02863, EUGRSUZ_J01785, EUGRSUZ_J01786, EUGRSUZ_I00886, EUGRSUZ_H00990, EUGRSUZ_H01783, EUGRSUZ_H02329, EUGRSUZ_H03552, EUGRSUZ_H03382, A0A059BF80, EUGRSUZ_G02363, EUGRSUZ_F00566, EUGRSUZ_F00678, EUGRSUZ_F01333, EUGRSUZ_F01347, EUGRSUZ_F02313, EUGRSUZ_F04130, EUGRSUZ_E01233, EUGRSUZ_D02521, EUGRSUZ_D02519, EUGRSUZ_C01316, EUGRSUZ_A01351, EUGRSUZ_A02491, EUGRSUZ_A02430 -> Mostly uncharacterized, incl. cGMP metabolic process, and Receptor serine/threonine kinase binding
EUGRSUZ_L01679, A0A058ZTP3, A0A058ZWR5, EUGRSUZ_K01777, A0A059A2Q4, EUGRSUZ_J01785, EUGRSUZ_J01786, EUGRSUZ_H01783, EUGRSUZ_H02329, EUGRSUZ_H03552, EUGRSUZ_G02363, EUGRSUZ_F00566, EUGRSUZ_F00678, EUGRSUZ_F01333, EUGRSUZ_F02313, EUGRSUZ_F04130, EUGRSUZ_D02521, EUGRSUZ_D02519, EUGRSUZ_C01316, EUGRSUZ_A01351, EUGRSUZ_A02491, EUGRSUZ_A02430 -> Mostly uncharacterized, incl. cGMP metabolic process, and Receptor serine/threonine kinase binding
A0A058ZTP3, A0A058ZWR5, A0A059A2Q4, EUGRSUZ_J01786, EUGRSUZ_H01783, EUGRSUZ_H02329, EUGRSUZ_G02363, EUGRSUZ_F00678, EUGRSUZ_F01333, EUGRSUZ_F02313, EUGRSUZ_D02521, EUGRSUZ_D02519, EUGRSUZ_C01316, EUGRSUZ_A01351, EUGRSUZ_A02491, EUGRSUZ_A02430 -> Mostly uncharacterized, incl. Receptor serine/threonine kinase binding, and cGMP metabolic process
EUGRSUZ_J01786, EUGRSUZ_H01783, EUGRSUZ_H02329, EUGRSUZ_F01333, EUGRSUZ_D02521, EUGRSUZ_C01316, EUGRSUZ_A02491 -> Mixed, incl. cGMP metabolic process, and Receptor serine/threonine kinase binding
A0A058ZTP3, A0A058ZWR5, EUGRSUZ_F00678, EUGRSUZ_F02313, EUGRSUZ_A01351, EUGRSUZ_A02430 -> Mixed, incl. Detection of hormone stimulus, and Receptor-like protein 23-like
EUGRSUZ_L02095, EUGRSUZ_I00886, EUGRSUZ_H00990, A0A059BF80, EUGRSUZ_F01347, EUGRSUZ_E01233 -> Mostly uncharacterized, incl. Receptor-like protein 23-like
EUGRSUZ_J01521, EUGRSUZ_F00282, EUGRSUZ_F04084, A0A059CX62, EUGRSUZ_A02432 -> Mixed, incl. Leucine Rich repeat, and Receptor-like protein 23-like
EUGRSUZ_J00633, EUGRSUZ_H03383, EUGRSUZ_G02194, EUGRSUZ_F04027, EUGRSUZ_E00595 -> Transcription factor S-II (TFIIS), central domain, and Early endosome membrane
A0A058ZWQ5, EUGRSUZ_L00515, EUGRSUZ_K01060, EUGRSUZ_K01165, EUGRSUZ_K01600, EUGRSUZ_K01588, EUGRSUZ_K01605, EUGRSUZ_K01595, EUGRSUZ_K01599, EUGRSUZ_K01597, EUGRSUZ_K02103, EUGRSUZ_J01778, EUGRSUZ_J01787, EUGRSUZ_J01781, EUGRSUZ_I00176, EUGRSUZ_I02635, EUGRSUZ_F04151, EUGRSUZ_E03228 -> cGMP metabolic process, and Brassinosteroid mediated signaling pathway
